# Redox homeostasis > enzymatic reactive oxygen scavenging

Organism: Chlamydomonas reinhardtii
Source: MapMan bin assignment (PLAZA 5.0)

Redox homeostasis > enzymatic reactive oxygen scavenging > superoxide dismutase activities (3):
- CHLRE_02g096150v5 (uncharacterized protein)
- CHLRE_10g436050v5 (uncharacterized protein)
- CHLRE_13g605150v5 (uncharacterized protein)

Redox homeostasis > enzymatic reactive oxygen scavenging > catalase (1):
- CHLRE_09g417150v5 (uncharacterized protein)

Redox homeostasis > enzymatic reactive oxygen scavenging > glutathione peroxidase (5):
CHLRE_03g197750v5, CHLRE_08g358525v5, CHLRE_02g078300v5, CHLRE_10g458450v5, CHLRE_10g440850v5

Identifier: 10.2
Parent bin: Redox homeostasis
Child terms with annotated genes: Redox homeostasis > enzymatic reactive oxygen scavenging > superoxide dismutase activities (3); Redox homeostasis > enzymatic reactive oxygen scavenging > catalase (1); Redox homeostasis > enzymatic reactive oxygen scavenging > glutathione peroxidase (5)
